Electron transport from NADPH to Ferredoxin

Organism: Plasmodium falciparum
Source: Reactome R-PFA-2395516; GO: ferredoxin metabolic process (GO:0006124)

Inferred computationally, by protein orthology, from the curated human pathway; names of forms and residue numbers follow that pathway's proteins.

Parent pathway: Mitochondrial iron-sulfur cluster biogenesis

PMID: 22101253, 20547883, 10899784, 7050653

Steps in order:

1. NADPH transfers electrons to FDXR
Inputs: H+ + FDXR:FAD + NADPH
Outputs: NADP+ + FDXR:FADH2
Takes place in: mitochondrial matrix
Catalyst: FDXR (PF3D7_1139700), ferredoxin-NADP+ reductase activity (EC 1.18.1.2)
Where:
  FDXR:FAD = complex of FDXR (PF3D7_1139700), FAD
  FDXR:FADH2 = complex of FDXR (PF3D7_1139700), FADH2
PMID: 1567230
Next: step 2

2. FDXR transfers electrons to FDX1,2 (FDX1L)
Inputs: 2 Oxidized Ferredoxin + FDXR:FADH2
Outputs: 2 Reduced Ferredoxin + 2 H+ + FDXR:FAD
Takes place in: mitochondrial matrix
Catalyst: FDXR (PF3D7_1139700), ferredoxin-NADP+ reductase activity (EC 1.18.1.2)
Where:
  Oxidized Ferredoxin = any of FDX1 (ox.), FDX2 (oxidized)
  FDX1 (ox.) = complex of (2Fe-2S)2+, FDX1 (PF3D7_1214600)
  (2Fe-2S)2+ = di-mu-sulfido-diiron(2+)
  FDX2 (oxidized) = complex of (2Fe-2S)2+, FDX2 (PF3D7_1214600)
  Reduced Ferredoxin = any of FDX1 (red.), FDX2 (reduced)
  FDX1 (red.) = complex of (2Fe-2S)(1+), FDX1 (PF3D7_1214600)
  (2Fe-2S)(1+) = di-mu-sulfido-diiron(1+)
  FDX2 (reduced) = complex of (2Fe-2S)(1+), FDX2 (PF3D7_1214600)
PMID: 22101253, 20547883
Leads on, in another pathway, to: FXN:NFS1:ISD11:ISCU assembles 2Fe-2S iron-sulfur cluster (in Mitochondrial iron-sulfur cluster biogenesis)

Participating genes (2): PF3D7_1139700, PF3D7_1214600